# Pentose phosphate pathway - Thermococcus nautili
KEGG pathway tnu00030
Organism: Thermococcus nautili (Prokaryotes > Archaea > Methanobacteriota > Thermococcus)
Genes are placed on KEGG's reference pathway by orthology. The organism may not use every step.
Class: Metabolism > Carbohydrate metabolism

The pentose phosphate pathway is a process of glucose turnover that produces NADPH as reducing equivalents and pentoses as essential parts of nucleotides. There are two different phases in the pathway. One is irreversible oxidative phase in which glucose-6P is converted to ribulose-5P by oxidative decarboxylation, and NADPH is generated. The other is reversible non-oxidative phase in which phosphorylated sugars are interconverted to generate xylulose-5P, ribulose-5P, and ribose-5P. Phosphoribosyl pyrophosphate (PRPP) formed from ribose-5P is an activated compound used in the biosynthesis of histidine and purine/pyrimidine nucleotides. This pathway map also shows the Entner-Doudoroff pathway where 6-P-gluconate is dehydrated and then cleaved into pyruvate and glyceraldehyde-3P.

[Pentose phosphate pathway, archaea, fructose-6P => ribose-5P (module M00580, complete in this genome)]
1. D-Fructose 6-phosphate <=> D-arabino-Hex-3-ulose 6-phosphate. D-arabino-Hex-3-ulose 6-phosphate <=> D-Fructose 6-phosphate (R05339, EC 5.3.1.27). Catalysed by 3-hexulose-6-phosphate synthase / 6-phospho-3-hexuloisomerase: BD01_0222.
2. D-arabino-Hex-3-ulose 6-phosphate <=> D-Ribulose 5-phosphate. D-Ribulose 5-phosphate + Formaldehyde <=> D-arabino-Hex-3-ulose 6-phosphate (R05338, EC 4.1.2.43). Catalysed by 3-hexulose-6-phosphate synthase / 6-phospho-3-hexuloisomerase: BD01_0222.
3. D-Ribulose 5-phosphate <=> D-Ribose 5-phosphate. D-Ribose 5-phosphate <=> D-Ribulose 5-phosphate (R01056, EC 5.3.1.6). Catalysed by ribose 5-phosphate isomerase A: BD01_2268.

[Further reactions]
- D-Fructose 6-phosphate <=> alpha-D-Glucose 6-phosphate. alpha-D-Glucose 6-phosphate <=> D-Fructose 6-phosphate (R13199, EC 5.3.1.9). Catalysed by glucose-6-phosphate isomerase, archaeal: BD01_0150.
- alpha-D-Glucose 6-phosphate <=> beta-D-Glucose 6-phosphate (R02739, EC 5.3.1.9). Catalysed by glucose-6-phosphate isomerase, archaeal: BD01_0150.
- D-Fructose 1,6-bisphosphate <=> D-Glyceraldehyde 3-phosphate. D-Fructose 1,6-bisphosphate <=> Glycerone phosphate + D-Glyceraldehyde 3-phosphate (R01068, EC 4.1.2.13). Catalysed by fructose 1,6-bisphosphate aldolase/phosphatase: BD01_1963; fructose-bisphosphate aldolase, class I: BD01_0842.
- D-Ribose 5-phosphate <=> 5-Phospho-alpha-D-ribose 1-diphosphate. ATP + D-Ribose 5-phosphate <=> AMP + 5-Phospho-alpha-D-ribose 1-diphosphate (R01049, EC 2.7.6.1). Catalysed by ribose-phosphate pyrophosphokinase: BD01_1258.
- D-Glyceraldehyde => D-Glycerate. D-Glyceraldehyde + H2O + Oxidized ferredoxin <=> D-Glycerate + H+ + Reduced ferredoxin (R08571, EC 1.2.7.5). Catalysed by aldehyde:ferredoxin oxidoreductase: BD01_0256, BD01_0977, BD01_1995.
- D-Glyceraldehyde 3-phosphate => 3-Phospho-D-glycerate. D-Glyceraldehyde 3-phosphate + NADP+ + H2O <=> 3-Phospho-D-glycerate + NADPH + H+ (R01058, EC 1.2.1.90). Catalysed by glyceraldehyde-3-phosphate dehydrogenase [NAD(P)+]: BD01_0877.
- D-Glyceraldehyde 3-phosphate => 3-Phospho-D-glycerate. D-Glyceraldehyde 3-phosphate + NAD+ + H2O <=> 3-Phospho-D-glycerate + NADH + H+ (R10860, EC 1.2.1.90). Catalysed by glyceraldehyde-3-phosphate dehydrogenase [NAD(P)+]: BD01_0877.
- D-Fructose 1,6-bisphosphate => D-Fructose 6-phosphate. D-Fructose 1,6-bisphosphate + H2O <=> D-Fructose 6-phosphate + Orthophosphate (R00762, EC 3.1.3.11). Catalysed by fructose 1,6-bisphosphate aldolase/phosphatase: BD01_1963.
- D-Fructose 6-phosphate => D-Fructose 1,6-bisphosphate. ADP + D-Fructose 6-phosphate <=> AMP + D-Fructose 1,6-bisphosphate (R05805, EC 2.7.1.146). Catalysed by ADP-dependent phosphofructokinase/glucokinase: BD01_0151, BD01_1045.
- alpha-D-Glucose 6-phosphate <=> beta-D-Fructose 6-phosphate (R02740, EC 5.3.1.9). Catalysed by glucose-6-phosphate isomerase, archaeal: BD01_0150.
- D-Glycerate => 2-Phospho-D-glycerate. D-Glycerate + ATP <=> 2-Phospho-D-glycerate + ADP (R08572, EC 2.7.1.165). Catalysed by glycerate 2-kinase: BD01_1650.
- alpha-D-Ribose 1-phosphate <=> D-Ribose 5-phosphate (R01057, EC 5.4.2.2, 5.4.2.7). Catalysed by phosphomannomutase / phosphoglucomutase: BD01_0155; phosphopentomutase: BD01_1440.
- 2-Deoxy-D-ribose 1-phosphate <=> 2-Deoxy-D-ribose 5-phosphate (R02749, EC 5.4.2.7). Catalysed by phosphopentomutase: BD01_1440.
- 2-Deoxy-D-ribose 5-phosphate <=> D-Glyceraldehyde 3-phosphate. 2-Deoxy-D-ribose 5-phosphate <=> D-Glyceraldehyde 3-phosphate + Acetaldehyde (R01066, EC 4.1.2.4). Catalysed by deoxyribose-phosphate aldolase: BD01_1866.
- D-Ribose 1,5-bisphosphate <=> D-Ribulose 1,5-bisphosphate (R10555, EC 5.3.1.29). Catalysed by ribose 1,5-bisphosphate isomerase: BD01_1733.
- alpha-D-Ribose 1-phosphate => D-Ribose 1,5-bisphosphate. ADP + alpha-D-Ribose 1-phosphate <=> AMP + D-Ribose 1,5-bisphosphate (R11535, EC 2.7.1.212). Catalysed by alpha-D-ribose-1-phosphate 5-kinase (ADP): BD01_1953.

[Compounds on the reference map, across all species]
Pyruvate; D-Glucose; D-Fructose 6-phosphate; D-Ribose 5-phosphate; D-Glyceraldehyde 3-phosphate; 5-Phospho-alpha-D-ribose 1-diphosphate; D-Ribose; 3-Phospho-D-glycerate; D-Glucono-1,5-lactone; D-Ribulose 5-phosphate; 2-Dehydro-3-deoxy-D-gluconate; beta-D-Glucose; D-Xylulose 5-phosphate; D-Gluconic acid; D-Glycerate; D-Erythrose 4-phosphate; 6-Phospho-D-gluconate; D-Fructose 1,6-bisphosphate; D-Glyceraldehyde; alpha-D-Ribose 1-phosphate; 2-Phospho-D-glycerate; alpha-D-Glucose 6-phosphate; 2-Deoxy-D-ribose 1-phosphate; 2-Deoxy-D-ribose 5-phosphate; D-Ribose 1,5-bisphosphate; beta-D-Glucose 6-phosphate; D-Ribulose 1,5-bisphosphate; 6-Phospho-2-dehydro-D-gluconate; D-Glucono-1,5-lactone 6-phosphate; Deoxyribose; Sedoheptulose; 2-Amino-2-deoxy-D-gluconate; 2-Dehydro-3-deoxy-6-phospho-D-gluconate; Sedoheptulose 7-phosphate; D-arabino-Hex-3-ulose 6-phosphate; 2-Keto-D-gluconic acid; D-Glucosaminate-6-phosphate

[Modules complete in this genome]
- PRPP biosynthesis, ribose-5P => PRPP (M00005)
- Pentose phosphate pathway, archaea, fructose-6P => ribose-5P (M00580)
- Pentose bisphosphate pathway (nucleoside degradation), archaea, nucleoside/NMP => 3-PGA/glycerone phosphate (M00968)

[Related pathways]
- Glycolysis / Gluconeogenesis; Pentose and glucuronate interconversions; Galactose metabolism; Purine metabolism; Pyrimidine metabolism; Glyoxylate and dicarboxylate metabolism; Vitamin B6 metabolism
